Organism: Mycetocola zhujimingii. Proteins placed by automatic annotation (unreviewed entries).

Member: assimilatory sulfite reductase (ferredoxin) (EC 1.8.7.1). Genes: DF223_02750 (A0A2U1THC7)
  hydrogen sulfide + 6 oxidized [2Fe-2S]-[ferredoxin] + 3 H2O = sulfite + 6 reduced [2Fe-2S]-[ferredoxin] + 7 H(+) [RHEA:23132]

Pathway: nitrate reduction (assimilation) (nitrogen metabolism) in Mycetocola zhujimingii.
